Organism: Sedimentisphaera cyanobacteriorum. Proteins placed by automatic annotation (unreviewed entries).

Sub-pathway: phenylpyruvate from prephenate
Step 1 of 1: prephenate dehydratase (EC 4.2.1.51); chorismate mutase (EC 5.4.99.5). Genes: pheA (L21SP3_01724, A0A1Q2HRP7)
  prephenate + H(+) = 3-phenylpyruvate + CO2 + H2O [RHEA:21648]
  chorismate = prephenate [RHEA:13897]

Pathway: L-phenylalanine biosynthesis (amino-acid biosynthesis) in Sedimentisphaera cyanobacteriorum.
